Pathway: Taurine and hypotaurine metabolism - Microbacterium triticisoli
KEGG pathway mimz00430
Organism: Microbacterium triticisoli (Prokaryotes > Bacteria > Actinomycetota > Microbacterium)
Projected from a reference pathway through KEGG orthologs, so not all of it need apply to this organism.
Only part of this genome's gene assignments is listed here.
Class: Metabolism > Metabolism of other amino acids

## Reactions
Acetyl-CoA <=> Acetyl phosphate. Acetyl-CoA + Orthophosphate <=> CoA + Acetyl phosphate (R00230, EC 2.3.1.8). Catalysed by phosphate acetyltransferase: pta (OED01_03865).

## Modules complete in this genome
Phosphate acetyltransferase-acetate kinase pathway, acetyl-CoA => acetate (M00579)
